Organism: Candidatus Methanomethylophilus alvi Mx1201. Proteins placed by automatic annotation (unreviewed entries).

Sub-pathway: L-tryptophan from chorismate
Step 1 of 5: anthranilate synthase (EC 4.1.3.27). Genes: MMALV_09320 (M9SD38)
  chorismate + L-glutamine = anthranilate + pyruvate + L-glutamate + H(+) [RHEA:21732]
Step 2 of 5: anthranilate phosphoribosyltransferase (EC 2.4.2.18). Genes: trpD (MMALV_09300, M9SJH2)
  N-(5-phospho-beta-D-ribosyl)anthranilate + diphosphate = 5-phospho-alpha-D-ribose 1-diphosphate + anthranilate [RHEA:11768]
Step 3 of 5: phosphoribosylanthranilate isomerase (EC 5.3.1.24). Genes: trpF (MMALV_09280, M9SE21)
  N-(5-phospho-beta-D-ribosyl)anthranilate = 1-(2-carboxyphenylamino)-1-deoxy-D-ribulose 5-phosphate [RHEA:21540]
Step 4 of 5: indole-3-glycerol-phosphate synthase (EC 4.1.1.48). Genes: MMALV_09290 (M9SBF9)
  1-(2-carboxyphenylamino)-1-deoxy-D-ribulose 5-phosphate + H(+) = (1S,2R)-1-C-(indol-3-yl)glycerol 3-phosphate + CO2 + H2O [RHEA:23476]
Step 5 of 5: tryptophan synthase (EC 4.2.1.20). Genes: MMALV_00270 (M9SAC2), trpB (MMALV_09270, M9SD31), trpA (MMALV_09260, M9SHN0)
  (1S,2R)-1-C-(indol-3-yl)glycerol 3-phosphate + L-serine = D-glyceraldehyde 3-phosphate + L-tryptophan + H2O [RHEA:10532]

Not placed at a step:
Other members. Genes: MMALV_06370 (M9SAN0)

Pathway: L-tryptophan biosynthesis (amino-acid biosynthesis) in Candidatus Methanomethylophilus alvi Mx1201.
